L-serine biosynthesis in Flagellimonas allohymeniacidonis

Class: Amino-acid biosynthesis. Proteins placed by automatic annotation (unreviewed entries).

Sub-pathway: L-serine from 3-phospho-D-glycerate
Step 1 of 3: phosphoglycerate dehydrogenase (EC 1.1.1.95); 2-oxoglutarate reductase (EC 1.1.1.399). Genes: EW142_04825 (A0A4Q8QF42)
  (2R)-3-phosphoglycerate + NAD(+) = 3-phosphooxypyruvate + NADH + H(+) [RHEA:12641]
  (R)-2-hydroxyglutarate + NAD(+) = 2-oxoglutarate + NADH + H(+) [RHEA:49612]
Step 2 of 3: phosphoserine transaminase (EC 2.6.1.52). Genes: serC (EW142_02610, A0A4V2HSQ6)
  O-phospho-L-serine + 2-oxoglutarate = 3-phosphooxypyruvate + L-glutamate [RHEA:14329]
  4-(phosphooxy)-L-threonine + 2-oxoglutarate = (R)-3-hydroxy-2-oxo-4-phosphooxybutanoate + L-glutamate [RHEA:16573]
